Pathway: Selenocompound metabolism - Svornostia abyssi
KEGG pathway pbaj00450
Organism: Svornostia abyssi (Prokaryotes > Bacteria > Actinomycetota > Svornostia)
Genes are placed on KEGG's reference pathway by orthology. The organism may not use every step.
Class: Metabolism > Metabolism of other amino acids

Reactions:
* L-Selenocysteine => L-Alanine + Hydrogen selenide. L-Selenocysteine + Reduced acceptor <=> Hydrogen selenide + L-Alanine + Acceptor (R03599, EC 4.4.1.16). Catalysed by cysteine desulfurase / selenocysteine lyase: LRS13_11050, LRS13_16100.
* Selenate => Adenylyl selenate. ATP + Selenate <=> Diphosphate + Adenylyl selenate (R04929, EC 2.7.7.4). Catalysed by bifunctional enzyme CysN/CysC: cysC (LRS13_23110); sulfate adenylyltransferase subunit 1: LRS13_01215; sulfate adenylyltransferase subunit 2: cysD (LRS13_01210), cysD (LRS13_23115).
* Se-Methyl-L-selenocysteine => Methaneselenol. Se-Methyl-L-selenocysteine + H2O <=> Pyruvate + Ammonia + Methaneselenol (R09366, EC 4.4.1.1). Catalysed by cystathionine gamma-lyase: LRS13_22425.
* Selenohomocysteine => L-Selenomethionine. Selenohomocysteine + 5-Methyltetrahydropteroyltri-L-glutamate <=> L-Selenomethionine + Tetrahydropteroyltri-L-glutamate (R09365, EC 2.1.1.13). Catalysed by 5-methyltetrahydrofolate--homocysteine methyltransferase: LRS13_22935.
* L-Selenomethionine => Methaneselenol. L-Selenomethionine + H2O <=> Methaneselenol + Ammonia + 2-Oxobutanoate (R04770, EC 4.4.1.1). Catalysed by cystathionine gamma-lyase: LRS13_22425.
* L-Selenomethionine => Selenomethionyl-tRNA(Met). ATP + L-Selenomethionine + tRNA(Met) <=> AMP + Diphosphate + Selenomethionyl-tRNA(Met) (R04773, EC 6.1.1.10). Catalysed by methionyl-tRNA synthetase: metG (LRS13_09990).
* Selenite => Hydrogen selenide. Hydrogen selenide + 3 NADP+ + 3 H2O <=> Selenite + 3 NADPH + 5 H+ (R03596, EC 1.8.1.9). Catalysed by thioredoxin reductase (NADPH): LRS13_00395, trxB (LRS13_20960).
* Methylselenic acid => Methaneselenol. 2 NADPH + 2 H+ + Methylselenic acid <=> 2 NADP+ + 2 H2O + Methaneselenol (R09372, EC 1.8.1.9). Catalysed by thioredoxin reductase (NADPH): LRS13_00395, trxB.
